Caffeine metabolism - Lytechinus pictus (painted urchin)
KEGG pathway lpic00232
Organism: Lytechinus pictus (painted urchin) (Eukaryotes > Animals > other Deuterostomes > Echinoderms)
Genes are placed on KEGG's reference pathway by orthology. The organism may not use every step.
Class: Metabolism > Biosynthesis of other secondary metabolites

## Reactions
- 1-Methylxanthine => 1-Methyluric acid. 1-Methylxanthine + H2O + Oxygen <=> 1-Methyluric acid + Hydrogen peroxide (R07942, EC 1.17.3.2). Catalysed by xanthine dehydrogenase/oxidase: 129254440, 129254936, 129254937, 129264472, 129264825, 129281843.
- 1,3,7-Trimethyluric acid => 3,6,8-Trimethylallantoin. 1,3,7-Trimethyluric acid + Oxygen + 2 H2O <=> 3,6,8-Trimethylallantoin + CO2 + Hydrogen peroxide (R07981, EC 1.7.3.3). Catalysed by urate oxidase: 129277985.
- 1,7-Dimethylxanthine => 1,7-Dimethyluric acid. 1,7-Dimethylxanthine + Oxygen + H2O <=> 1,7-Dimethyluric acid + Hydrogen peroxide (R07977, EC 1.17.3.2). Catalysed by xanthine dehydrogenase/oxidase: 129254440, 129254936, 129254937, 129264472, 129264825, 129281843.
- Theobromine => 3,7-Dimethyluric acid. Theobromine + H2O + Oxygen <=> 3,7-Dimethyluric acid + Hydrogen peroxide (R07978, EC 1.17.3.2). Catalysed by xanthine dehydrogenase/oxidase: 129254440, 129254936, 129254937, 129264472, 129264825, 129281843.
- 7-Methylxanthine => 7-Methyluric acid. 7-Methylxanthine + Oxygen + H2O <=> 7-Methyluric acid + Hydrogen peroxide (R07979, EC 1.17.3.2). Catalysed by xanthine dehydrogenase/oxidase: 129254440, 129254936, 129254937, 129264472, 129264825, 129281843.
